# si:dkey-237i9.8
Organism: Danio rerio

Ligands in cell-cell communication lists:
1. pecam1: listed by CellChatDB; PECAM1 signalling; cell-cell contact; KEGG: mmu04514
2. si:dkey-237i9.8: listed by CellChatDB; PECAM1 signalling; cell-cell contact; KEGG: mmu04514